Pathway: Methane metabolism - Terriglobus roseus
KEGG pathway trs00680
Organism: Terriglobus roseus (Prokaryotes > Bacteria > Acidobacteriota > Terriglobus)
The steps and any description are KEGG's general ones. This genome's genes are matched to them by orthology.
Class: Metabolism > Energy metabolism

[Serine biosynthesis, glycerate-3P => serine (module M00020, partly present)]
1) 3-Phospho-D-glycerate => 3-Phosphonooxypyruvate. 3-Phospho-D-glycerate + NAD+ <=> 3-Phosphonooxypyruvate + NADH + H+ (R01513, EC 1.1.1.95). Catalysed by D-3-phosphoglycerate dehydrogenase / 2-oxoglutarate reductase: Terro_3943.
2) 3-Phosphonooxypyruvate => O-Phospho-L-serine. O-Phospho-L-serine + 2-Oxoglutarate <=> 3-Phosphonooxypyruvate + L-Glutamate (R04173, EC 2.6.1.52). Catalysed by phosphoserine aminotransferase: Terro_0386.
3) O-Phospho-L-serine => L-Serine. Reaction R00582. No gene is listed for this step.

[Further reactions]
* Glycine => L-Serine. 5,10-Methylenetetrahydrofolate + Glycine + H2O <=> Tetrahydrofolate + L-Serine (R00945, EC 2.1.2.1). Catalysed by glycine hydroxymethyltransferase: Terro_0231.
* D-Glycerate => 2-Phospho-D-glycerate. D-Glycerate + ATP <=> 2-Phospho-D-glycerate + ADP (R08572, EC 2.7.1.165). Catalysed by glycerate 2-kinase: Terro_0739.
* 2-Phospho-D-glycerate <=> Phosphoenolpyruvate. 2-Phospho-D-glycerate <=> Phosphoenolpyruvate + H2O (R00658, EC 4.2.1.11). Catalysed by enolase 1/2/3: Terro_2124, Terro_2488.
* Phosphoenolpyruvate => Oxaloacetate. Orthophosphate + Oxaloacetate <=> H2O + Phosphoenolpyruvate + CO2 (R00345, EC 4.1.1.31). Catalysed by phosphoenolpyruvate carboxylase: Terro_0462.
* Acetate <=> Acetyl-CoA. ATP + Acetate + CoA <=> AMP + Diphosphate + Acetyl-CoA (R00235, EC 6.2.1.1). Catalysed by acetyl-CoA synthetase: Terro_3465.
* D-Fructose 1,6-bisphosphate => D-Fructose 6-phosphate. D-Fructose 1,6-bisphosphate + H2O <=> D-Fructose 6-phosphate + Orthophosphate (R00762, EC 3.1.3.11). Catalysed by fructose-1,6-bisphosphatase I: Terro_0758.
* D-Ribulose 5-phosphate + Formaldehyde <=> D-arabino-Hex-3-ulose 6-phosphate (R05338, EC 4.1.2.43). Catalysed by 3-hexulose-6-phosphate synthase: Terro_1472.
* D-arabino-Hex-3-ulose 6-phosphate <=> D-Fructose 6-phosphate (R05339, EC 5.3.1.27). Catalysed by 6-phospho-3-hexuloisomerase: Terro_1473.
* L-Serine => 5,10-Methylenetetrahydromethanopterin. L-Serine + 5,6,7,8-Tetrahydromethanopterin <=> 5,10-Methylenetetrahydromethanopterin + Glycine + H2O (R09099, EC 2.1.2.1). Catalysed by glycine hydroxymethyltransferase: Terro_0231.
* 2-Phospho-D-glycerate <=> 3-Phospho-D-glycerate (R01518, EC 5.4.2.12). Catalysed by 2,3-bisphosphoglycerate-independent phosphoglycerate mutase: Terro_2487.
* Formate => CO2. Formate + NAD+ <=> H+ + CO2 + NADH (R00519, EC 1.17.1.9). Catalysed by formate dehydrogenase major subunit: Terro_0659.
